Solute transport > carrier-mediated transport > APC superfamily > NCS-1 family > nucleobase cation transporter (PLUTO)
Physcomitrium patens, MapMan bin assignment (PLAZA 5.0)

Identifier: 24.2.3.2.1
Parent bin: Solute transport > carrier-mediated transport > APC superfamily > NCS-1 family

Genes assigned to this bin (3):
- LOC112281823 (purine-uracil permease NCS1)
- LOC112290965 (purine-uracil permease NCS1)
- Pp3s34_270
